Phospholipid metabolism in Amycolatopsis coloradensis

Class: Lipid metabolism. Proteins placed by automatic annotation (unreviewed entries).

Other members. Genes: BS329_17530 (A0A1R0KT77), BS329_01110 (A0A1R0L3S8)
